Menaquinone biosynthesis in Pontibacter mucosus

Class: Quinol/quinone metabolism. Proteins placed by automatic annotation (unreviewed entries).

Sub-pathway: menaquinol from 1,4-dihydroxy-2-naphthoate
Step 1 of 2: 1,4-dihydroxy-2-naphthoate polyprenyltransferase (EC 2.5.1.74). Genes: menA (C8N40_10235, A0A2T5YP29)
  an all-trans-polyprenyl diphosphate + 1,4-dihydroxy-2-naphthoate + H(+) = a 2-demethylmenaquinol + CO2 + diphosphate [RHEA:26478]
Step 2 of 2: demethylmenaquinone methyltransferase (EC 2.1.1.163). Genes: menG (C8N40_104163, A0A2T5YJF4)
  a 2-demethylmenaquinol + S-adenosyl-L-methionine = a menaquinol + S-adenosyl-L-homocysteine + H(+) [RHEA:42640]

Not placed at a step:
Member: 2-succinyl-5-enolpyruvyl-6-hydroxy-3-cyclohexene-1-carboxylic-acid synthase (EC 2.2.1.9). Genes: menD (C8N40_106190, A0A2T5YGF1)
  isochorismate + 2-oxoglutarate + H(+) = 5-enolpyruvoyl-6-hydroxy-2-succinyl-cyclohex-3-ene-1-carboxylate + CO2 [RHEA:25593]
Member: 1,4-dihydroxy-2-naphthoyl-CoA synthase (EC 4.1.3.36). Genes: menB (C8N40_105109, A0A2T5YHN0)
  2-succinylbenzoyl-CoA + H(+) = 1,4-dihydroxy-2-naphthoyl-CoA + H2O [RHEA:26562]
